A KEGG organism pathway
Organism: Talaromyces rugulosus (Eukaryotes > Fungi > Ascomycetes > Eurotiomycetes)
Derived from the reference map by orthology, which does not show that the pathway is active here.

## Interactions and regulation (reference wiring, genes placed by orthology)
Key: -> activation, -| inhibition, => induced expression, =| repressed expression, --- binding, -+- dissociation, ..> indirect effect, -/- lost interaction, ... state change.
TRUGW13939_03714 [RAPTOR] --- TRUGW13939_07841 [MTOR]
TRUGW13939_07841 [MTOR] --- TRUGW13939_03219 [MLST8]
the complex of TRUGW13939_03714 [RAPTOR] + TRUGW13939_07841 [MTOR] + TRUGW13939_03219 [MLST8] -| the complex of TRUGW13939_00695 [ULK2] + TRUGW13939_05859 [ATG13] + TRUGW13939_03919 [ATG11] + TRUGW13939_08020 [ATG101] (phosphorylation)
the complex of TRUGW13939_03714 [RAPTOR] + TRUGW13939_07841 [MTOR] + TRUGW13939_03219 [MLST8] -> TRUGW13939_05644 [IGBP1]
TRUGW13939_05644 [IGBP1] -> TRUGW13939_05267 [PPP2C]
TRUGW13939_05267 [PPP2C] -| the complex of TRUGW13939_00695 [ULK2] + TRUGW13939_05859 [ATG13] + TRUGW13939_03919 [ATG11] + TRUGW13939_08020 [ATG101] (dephosphorylation)
TRUGW13939_00695 [ULK2] -> TRUGW13939_05859 [ATG13]
TRUGW13939_05859 [ATG13] --- TRUGW13939_08020 [ATG101]; TRUGW13939_03919 [ATG11]
TRUGW13939_03919 [ATG11] --- TRUGW13939_08020 [ATG101]
TRUGW13939_10727 [PIK3C3] -> 1-Phosphatidyl-D-myo-inositol (phosphorylation)
TRUGW13939_09788 [ATG10L] -> TRUGW13939_05884 [ATG12]
TRUGW13939_00661 [ATG5] --- TRUGW13939_05884 [ATG12]
the complex of TRUGW13939_05884 [ATG12] + TRUGW13939_00661 [ATG5] -> TRUGW13939_11487 [GABARAP] (indirect effect)
the complex of TRUGW13939_05884 [ATG12] + TRUGW13939_00661 [ATG5] -> TRUGW13939_08247 [ATG3]
TRUGW13939_08247 [ATG3] -> TRUGW13939_11487 [GABARAP]
TRUGW13939_11571 [ATG4] -> TRUGW13939_11487 [GABARAP]
TRUGW13939_11571 [ATG4] -| the complex of TRUGW13939_11487 [GABARAP] + Phosphatidylethanolamine
TRUGW13939_06085 [ATG7] -> TRUGW13939_05884 [ATG12]; TRUGW13939_11487 [GABARAP]

## Genes
TRUGW13939_03714: uncharacterized protein [K07204]
TRUGW13939_07841: uncharacterized protein [K07203; EC 2.7.11.1]
TRUGW13939_03219: uncharacterized protein [K08266]
TRUGW13939_00695: uncharacterized protein [K08269; EC 2.7.11.1]
TRUGW13939_05859: uncharacterized protein [K08331]
TRUGW13939_08020: uncharacterized protein [K19730]
TRUGW13939_03919: uncharacterized protein [K08330]
TRUGW13939_05644: uncharacterized protein [K17606]
TRUGW13939_05267: uncharacterized protein [K04382; EC 3.1.3.16]
TRUGW13939_10742: uncharacterized protein [K17907]
TRUGW13939_10515: uncharacterized protein [K17906]
TRUGW13939_05654: uncharacterized protein [K17908]
TRUGW13939_01250: uncharacterized protein [K08334]
TRUGW13939_10727: uncharacterized protein [K00914; EC 2.7.1.137]
TRUGW13939_00144: uncharacterized protein [K08333; EC 2.7.11.1]
TRUGW13939_05884: uncharacterized protein [K08336]
TRUGW13939_00661: uncharacterized protein [K08339]
TRUGW13939_06085: uncharacterized protein [K08337]
TRUGW13939_09788: uncharacterized protein [K17888]
TRUGW13939_08247: uncharacterized protein [K08343]
TRUGW13939_11487: uncharacterized protein [K08341]
TRUGW13939_11571: uncharacterized protein [K08342; EC 3.4.22.-]

The pathway described above: Autophagy - other - Talaromyces rugulosus
KEGG pathway trg04136
Class: Cellular Processes > Transport and catabolism

Autophagy is a degradative pathway for the removal of cytoplasmic materials in eukaryotic cells, and is characterized by the formation of a double-membrane structure called the autophagosome, either in a housekeeping capacity or during stress and senescence. The process of autophagy could be divided into several stages: induction, vesicle nucleation, elongation and closure, and fusion and digestion. Most essential autophagic machineries are conserved throughout eukaryotes (see map04140 for animals and map04138 for fungi). This map is for other eukaryotes including plants and protists, where autophagy related genes (ATGs) play similar roles in the life cycle. However, autophagy has been relatively less studied in lower eukaryotes.
